augustus_masked-scaffold25220-abinit-gene-0.0 targets (part 3 of 5)
Castanea mollissima, PlantRegMap

Genes with the motif in their promoter, continued:
g62541 g62542 g62570 g62582 g62590 g626 g62643 g62661 g62681 g62693 g62722 g62734 g62745 g62802 g62856 g62937 g62945 g63002 g63051 g63079 g6308 g63093 g63154 g63211 g63218
g63222 g63236 g63240 g63248 g63286 g63317 g6334 g63380 g63399 g63402 g63513 g63518 g6356 g63577 g63609 g63618 g6364 g63658 g63662 g63760 g63810 g6383 g63835 g63842 g63852
g6386 g63867 g63876 g63909 g6400 g6403 g64049 g64073 g64082 g64107 g64123 g64146 g64182 g64224 g64227 g64228 g64246 g64252 g64269 g64306 g64329 g64339 g64378 g64409 g64451
g6450 g64502 g64515 g64552 g64559 g64608 g64660 g64695 g64724 g64742 g64748 g64766 g64816 g64834 g64835 g64854 g64864 g64873 g64874 g64976 g65034 g65098 g65131 g6517 g65174
g65189 g65194 g6521 g65267 g65282 g6532 g65322 g65375 g6539 g6540 g65463 g65473 g65475 g65525 g65584 g6561 g6564 g65732 g65734 g65759 g65771 g65790 g65834 g65844 g65856
g65861 g65883 g65919 g65927 g65949 g65955 g6596 g66010 g66011 g66014 g66043 g66085 g6610 g66110 g66137 g66180 g66188 g66210 g66214 g66229 g66245 g66251 g66258 g66281 g66301
g66304 g66329 g66335 g66537 g66611 g66654 g66703 g66728 g66750 g66753 g66781 g66791 g66823 g66824 g66828 g66835 g66851 g66898 g66945 g67022 g67048 g67058 g67063 g6708 g67081
g67132 g67264 g67285 g67305 g67347 g67348 g67374 g67390 g67404 g67424 g67433 g67444 g6746 g67461 g67490 g67494 g67504 g67535 g67575 g67605 g67611 g67628 g67695 g67714 g67717
g67727 g67731 g67738 g67751 g67792 g67829 g67876 g67925 g67934 g67996 g68062 g68076 g68087 g6810 g68113 g68118 g68134 g68140 g68158 g68192 g68206 g68211 g68234 g68238 g68269
g68298 g6831 g68338 g68359 g6838 g684 g68463 g68466 g68486 g68489 g68490 g68491 g68501 g68517 g68541 g68557 g68570 g68576 g68577 g68595 g68601 g68656 g6867 g68705 g68760
g68768 g6885 g68870 g68876 g68888 g68889 g68897 g68922 g68946 g6895 g68952 g68969 g69001 g6901 g69023 g69038 g69043 g69048 g69060 g69064 g69066 g69069 g69073 g69092 g69102
g69125 g69129 g6914 g69163 g69167 g69207 g69231 g6924 g69259 g69261 g69268 g69288 g69305 g69306 g69330 g69337 g69404 g69421 g69466 g69482 g6950 g69534 g69535 g69548 g69577
g69618 g69664 g6967 g69688 g69717 g69742 g6975 g69766 g69772 g6980 g69802 g69815 g69832 g69845 g69886 g69909 g69911 g69918 g69924 g69933 g69940 g69976 g69989 g69999 g70030
g70044 g7005 g70117 g7013 g70134 g70145 g70177 g70224 g70228 g70229 g70271 g70278 g70279 g70292 g70295 g70347 g7035 g70382 g70438 g70482 g70486 g70541 g70545 g70579 g70584
g70592 g70628 g70717 g70719 g7077 g70775 g70782 g70852 g70874 g70879 g70923 g70924 g70988 g71005 g71018 g71020 g71057 g71062 g71139 g71185 g71187 g71243 g71256 g71283 g71298
g71306 g71307 g71312 g71348 g71367 g71373 g71382 g71429 g71460 g71502 g71513 g71540 g71549 g71565 g71586 g71590 g71597 g716 g71601 g71634 g7164 g71666 g71676 g71694 g71741
g71747 g71748 g7175 g71809 g71812 g71827 g7188 g71909 g71930 g71968 g71983 g72022 g7203 g72076 g72108 g7213 g72152 g72158 g72164 g72200 g72203 g72220 g7228 g72354 g72362
g72363 g72394 g72465 g72469 g72506 g72546 g72547 g72556 g72566 g72630 g72657 g72700 g72711 g72817 g72831 g72837 g72880 g72948 g72992 g73047 g73062 g73084 g73120 g73133 g73189
g7319 g73195 g73235 g73303 g7333 g73349 g73381 g73413 g73491 g73494 g73503 g73510 g73530 g73538 g73567 g73607 g73625 g73638 g73647 g73776 g73800 g73856 g73857 g73870 g73904
g73914 g73950 g73973 g73974 g73981 g74062 g74071 g74074 g74099 g74134 g7414 g74140 g74158 g74161 g74162 g7417 g74170 g74183 g7420 g74207 g74208 g74220 g74254 g74256 g74260
g74261 g74280 g74292 g74296 g74298 g74318 g74340 g7435 g74386 g74401 g74426 g7444 g74462 g74463 g74551 g74582 g74583 g74594 g74596 g74599 g74604 g74635 g74646 g74688 g7469
g74797 g74810 g74825 g74839 g74880 g74881 g74885 g74898 g74916 g7492 g74949 g75022 g75052 g7507 g75092 g7514 g75142 g75199 g75203 g75214 g75235 g75239 g75250 g75263 g75273
g75282 g75295 g75310 g75311 g75388 g7539 g75397 g75398 g75399 g75425 g75463 g75497 g7551 g75514 g75522 g75525 g75613 g75626 g75631 g75636 g75644 g75688 g75700 g75701 g75738
g75769 g75778 g75797 g758 g75811 g75824 g75830 g75831 g75835 g75850 g75860 g75866 g75870 g75929 g75949 g76 g76005 g76078 g76093 g76095 g76136 g7615 g76190 g76197 g76217
g76218 g76249 g76250 g76261 g76280 g76289 g76296 g76305 g76311 g76320 g76325 g76367 g76372 g76403 g76498 g76525 g76531 g7658 g76600 g76620 g76623 g76664 g7668 g76686 g76704
g76789 g76791 g76792 g76846 g76852 g76853 g76919 g76942 g76948 g76952 g76955 g76965 g76980 g76983 g77018 g77030 g77034 g77035 g77044 g77075 g77082 g77087 g77096 g77098 g77107
g77131 g77139 g77149 g77164 g77178 g77196 g77211 g77235 g77236 g77244 g77262 g77274 g77282 g77283 g77286 g77293 g77294 g7731 g77341 g77377 g77378 g77382 g77388 g77395 g77413
g77452 g77453 g77454 g77490 g77515 g77516 g77522 g77524 g77536 g77543 g77549 g77554 g77560 g7760 g77617 g7762 g77665 g7767 g77674 g7768 g7769 g77740 g77790 g778 g77855
g77877 g77905 g77923 g77944 g77966 g77995 g78039 g78040 g7806 g78063 g78066 g78093 g78118 g78142 g78173 g78183 g78192 g78198 g78226 g78261 g78275 g78283 g78286 g78287 g78314
g78343 g78345 g78351 g78364 g78366 g78367 g7838 g7839 g78392 g78415 g78473 g78484 g78487 g78488 g78508 g78509 g78514 g78518 g78519 g78535 g78560 g78563 g7857 g78572 g78582
g78617 g78623 g78641 g78643 g78703 g78731 g78733 g78738 g7876 g78773 g78820 g78826 g78841 g78844 g78845 g78849 g78851 g78862 g78866 g78867 g78925 g78971 g78978 g78979 g7898
g78988 g78993 g78994 g79016 g79028 g79037 g79063 g79067 g79076 g79077 g79081 g79088 g79102 g79124 g79183 g7919 g79197 g79199 g79200 g79209 g79223 g79225 g79236 g79248 g79255
g79262 g79280 g79353 g79354 g79355 g79394 g79411 g79425 g79482 g79506 g79520 g79522 g79539 g79555 g79558 g79571 g79598 g79612 g79631 g79650 g79664 g79668 g79678 g7968 g79691
g79710 g79714 g79730 g79737 g7975 g79777 g79778 g79788 g79793 g79796 g79805 g79808 g79819 g79844 g79860 g79866 g7987 g79921 g79940 g79943 g79950 g80004 g80020 g80040 g80045
g80061 g80073 g80078 g80085 g80108 g80110 g80124 g80128 g80132 g80142 g80160 g80166 g80169 g80192 g80193 g80203 g80204 g80232 g80260 g80264 g80268 g80269 g80273 g80282 g80286
g80296 g80315 g8042 g8050 g8063 g8064 g8084 g8091 g8106 g8112 g8136 g8172 g8194 g8217 g8248 g8265 g8275 g8276 g8281 g8289 g8295 g8310 g832 g8337 g8359
g8371 g8383 g8553 g8676 g8683 g8690 g8709 g8726 g8728 g8739 g8754 g8771 g8782 g8793 g8797 g8804 g8842 g8909 g8936 g8962 g8983 g900 g9040 g9041 g9049
g9060 g9066 g9069 g9136 g9149 g9174 g918 g9180 g9204 g9233 g9270 g9364 g9413 g9421 g9465 g9498 g952 g9556 g956 g9626 g9640 g9688 g9731 g98 g9804
g981 g9817 g983 g9872 g9915 g9927 maker-scaffold00002-augustus-gene-0.40 maker-scaffold00003-augustus-gene-2.37 maker-scaffold00004-augustus-gene-2.31 maker-scaffold00005-augustus-gene-0.26 maker-scaffold00005-augustus-gene-0.27 maker-scaffold00005-snap-gene-2.51 maker-scaffold00009-augustus-gene-1.31 maker-scaffold00009-snap-gene-0.38 maker-scaffold00011-augustus-gene-0.28 maker-scaffold00011-snap-gene-0.31 maker-scaffold00017-snap-gene-1.65 maker-scaffold00019-snap-gene-2.16 maker-scaffold00022-augustus-gene-0.38 maker-scaffold00028-snap-gene-1.55 maker-scaffold00030-snap-gene-0.43 maker-scaffold00032-snap-gene-1.47 maker-scaffold00036-augustus-gene-1.33 maker-scaffold00041-snap-gene-0.46 maker-scaffold00042-augustus-gene-2.17
maker-scaffold00042-snap-gene-0.41 maker-scaffold00042-snap-gene-1.42 maker-scaffold00043-augustus-gene-1.40 maker-scaffold00050-augustus-gene-1.58 maker-scaffold00050-snap-gene-1.60 maker-scaffold00050-snap-gene-1.61 maker-scaffold00051-snap-gene-1.46 maker-scaffold00053-augustus-gene-1.46 maker-scaffold00054-augustus-gene-1.45 maker-scaffold00054-snap-gene-1.48 maker-scaffold00055-augustus-gene-1.38 maker-scaffold00057-augustus-gene-1.53 maker-scaffold00058-snap-gene-1.33 maker-scaffold00059-augustus-gene-1.44 maker-scaffold00062-augustus-gene-0.20 maker-scaffold00063-snap-gene-0.34 maker-scaffold00065-augustus-gene-1.27 maker-scaffold00067-augustus-gene-1.37 maker-scaffold00068-augustus-gene-1.31 maker-scaffold00068-snap-gene-1.38 maker-scaffold00074-augustus-gene-0.31 maker-scaffold00075-snap-gene-0.39 maker-scaffold00075-snap-gene-1.29 maker-scaffold00077-snap-gene-1.32 maker-scaffold00078-snap-gene-0.50
maker-scaffold00078-snap-gene-1.48 maker-scaffold00079-augustus-gene-0.30 maker-scaffold00081-augustus-gene-1.34 maker-scaffold00082-snap-gene-0.37 maker-scaffold00084-augustus-gene-1.42 maker-scaffold00092-snap-gene-1.43 maker-scaffold00094-snap-gene-1.49 maker-scaffold00096-snap-gene-1.48 maker-scaffold00105-augustus-gene-0.36 maker-scaffold00110-augustus-gene-1.43 maker-scaffold00111-augustus-gene-0.29 maker-scaffold00111-snap-gene-0.32 maker-scaffold00120-augustus-gene-0.23 maker-scaffold00122-augustus-gene-1.33 maker-scaffold00123-augustus-gene-1.36 maker-scaffold00124-snap-gene-0.34 maker-scaffold00128-augustus-gene-1.29 maker-scaffold00133-augustus-gene-1.20 maker-scaffold00133-snap-gene-0.40 maker-scaffold00133-snap-gene-1.29 maker-scaffold00136-snap-gene-0.36 maker-scaffold00138-snap-gene-1.45 maker-scaffold00141-snap-gene-0.36 maker-scaffold00143-augustus-gene-1.24 maker-scaffold00144-augustus-gene-1.23
maker-scaffold00144-snap-gene-1.28 maker-scaffold00152-snap-gene-0.23 maker-scaffold00156-snap-gene-0.33 maker-scaffold00158-augustus-gene-0.43 maker-scaffold00166-snap-gene-1.46 maker-scaffold00172-augustus-gene-1.38 maker-scaffold00174-snap-gene-0.43 maker-scaffold00176-snap-gene-1.27 maker-scaffold00181-augustus-gene-0.32 maker-scaffold00186-snap-gene-0.41 maker-scaffold00190-snap-gene-1.24 maker-scaffold00192-augustus-gene-0.24 maker-scaffold00198-augustus-gene-1.25 maker-scaffold00198-snap-gene-1.27 maker-scaffold00202-augustus-gene-1.17 maker-scaffold00202-snap-gene-1.22 maker-scaffold00205-snap-gene-0.29 maker-scaffold00207-snap-gene-0.26 maker-scaffold00209-snap-gene-1.34 maker-scaffold00212-augustus-gene-0.40 maker-scaffold00213-snap-gene-0.38 maker-scaffold00213-snap-gene-0.44 maker-scaffold00221-snap-gene-0.32 maker-scaffold00222-snap-gene-0.57 maker-scaffold00229-augustus-gene-0.43
maker-scaffold00232-augustus-gene-1.25 maker-scaffold00237-augustus-gene-0.28 maker-scaffold00237-augustus-gene-0.31 maker-scaffold00237-snap-gene-0.41 maker-scaffold00239-augustus-gene-0.40 maker-scaffold00240-augustus-gene-1.25 maker-scaffold00248-snap-gene-0.33 maker-scaffold00249-augustus-gene-0.31 maker-scaffold00251-augustus-gene-0.36 maker-scaffold00256-augustus-gene-0.32 maker-scaffold00256-snap-gene-1.21 maker-scaffold00259-snap-gene-0.40 maker-scaffold00263-augustus-gene-0.31 maker-scaffold00265-snap-gene-0.31 maker-scaffold00267-snap-gene-1.13 maker-scaffold00272-snap-gene-1.20 maker-scaffold00288-augustus-gene-0.24 maker-scaffold00293-snap-gene-0.38 maker-scaffold00296-snap-gene-0.28 maker-scaffold00297-snap-gene-1.22 maker-scaffold00302-snap-gene-0.45 maker-scaffold00305-augustus-gene-0.37 maker-scaffold00305-snap-gene-0.41 maker-scaffold00305-snap-gene-0.42 maker-scaffold00306-augustus-gene-0.16
maker-scaffold00309-augustus-gene-1.20 maker-scaffold00319-augustus-gene-0.38 maker-scaffold00324-snap-gene-0.45 maker-scaffold00325-snap-gene-0.41 maker-scaffold00331-snap-gene-0.24 maker-scaffold00335-snap-gene-0.52 maker-scaffold00335-snap-gene-1.7 maker-scaffold00345-augustus-gene-0.35 maker-scaffold00348-augustus-gene-0.36 maker-scaffold00352-augustus-gene-0.35 maker-scaffold00352-augustus-gene-1.21 maker-scaffold00357-augustus-gene-0.38 maker-scaffold00358-augustus-gene-0.46 maker-scaffold00359-snap-gene-1.13 maker-scaffold00361-augustus-gene-0.20 maker-scaffold00372-augustus-gene-0.38 maker-scaffold00372-augustus-gene-1.14 maker-scaffold00386-snap-gene-0.25 maker-scaffold00389-augustus-gene-1.14 maker-scaffold00392-snap-gene-1.26 maker-scaffold00392-snap-gene-1.27 maker-scaffold00394-augustus-gene-0.35 maker-scaffold00396-augustus-gene-0.30 maker-scaffold00396-augustus-gene-0.31 maker-scaffold00404-augustus-gene-0.32
maker-scaffold00406-snap-gene-0.48 maker-scaffold00410-snap-gene-0.54 maker-scaffold00413-snap-gene-0.45 maker-scaffold00425-augustus-gene-0.40 maker-scaffold00432-snap-gene-0.37 maker-scaffold00446-snap-gene-0.34 maker-scaffold00457-augustus-gene-0.24 maker-scaffold00458-snap-gene-0.43 maker-scaffold00462-augustus-gene-1.14 maker-scaffold00465-augustus-gene-0.32 maker-scaffold00467-snap-gene-0.38 maker-scaffold00469-snap-gene-0.39 maker-scaffold00470-augustus-gene-0.53 maker-scaffold00472-augustus-gene-0.27 maker-scaffold00476-augustus-gene-0.35 maker-scaffold00476-snap-gene-0.43 maker-scaffold00483-augustus-gene-0.30 maker-scaffold00483-snap-gene-0.33 maker-scaffold00486-snap-gene-0.45 maker-scaffold00486-snap-gene-0.46 maker-scaffold00488-augustus-gene-0.25 maker-scaffold00489-snap-gene-0.38 maker-scaffold00490-snap-gene-0.41 maker-scaffold00490-snap-gene-0.44 maker-scaffold00491-augustus-gene-1.12
maker-scaffold00491-snap-gene-1.13 maker-scaffold00494-augustus-gene-0.37 maker-scaffold00503-augustus-gene-0.39 maker-scaffold00506-snap-gene-0.31 maker-scaffold00507-augustus-gene-0.42 maker-scaffold00508-augustus-gene-0.34 maker-scaffold00511-augustus-gene-0.42 maker-scaffold00522-snap-gene-0.41 maker-scaffold00522-snap-gene-1.14 maker-scaffold00541-snap-gene-1.11 maker-scaffold00545-snap-gene-1.19 maker-scaffold00548-augustus-gene-0.36 maker-scaffold00560-snap-gene-0.42 maker-scaffold00563-augustus-gene-0.17 maker-scaffold00566-augustus-gene-1.8 maker-scaffold00569-snap-gene-0.30 maker-scaffold00574-augustus-gene-0.32 maker-scaffold00576-augustus-gene-1.10 maker-scaffold00581-augustus-gene-0.25 maker-scaffold00583-augustus-gene-0.31 maker-scaffold00586-snap-gene-0.48 maker-scaffold00592-augustus-gene-1.9 maker-scaffold00610-snap-gene-0.40 maker-scaffold00615-augustus-gene-0.46 maker-scaffold00618-augustus-gene-0.44
maker-scaffold00618-snap-gene-0.46 maker-scaffold00624-snap-gene-0.39 maker-scaffold00639-snap-gene-0.51 maker-scaffold00640-augustus-gene-0.46 maker-scaffold00642-augustus-gene-0.52 maker-scaffold00645-augustus-gene-0.38 maker-scaffold00657-snap-gene-0.38 maker-scaffold00661-snap-gene-0.41 maker-scaffold00664-augustus-gene-0.32 maker-scaffold00668-snap-gene-0.46 maker-scaffold00677-augustus-gene-0.33 maker-scaffold00678-snap-gene-0.24 maker-scaffold00684-augustus-gene-0.48 maker-scaffold00713-augustus-gene-0.42 maker-scaffold00717-snap-gene-0.43 maker-scaffold00721-snap-gene-0.26 maker-scaffold00727-augustus-gene-0.41 maker-scaffold00730-augustus-gene-0.36 maker-scaffold00734-augustus-gene-0.28 maker-scaffold00737-augustus-gene-0.36 maker-scaffold00741-augustus-gene-0.34 maker-scaffold00744-snap-gene-0.62 maker-scaffold00745-augustus-gene-0.38 maker-scaffold00761-augustus-gene-0.50 maker-scaffold00764-snap-gene-0.42
maker-scaffold00765-snap-gene-0.26 maker-scaffold00767-snap-gene-0.29 maker-scaffold00768-augustus-gene-0.39 maker-scaffold00771-snap-gene-0.35 maker-scaffold00772-augustus-gene-0.58 maker-scaffold00772-snap-gene-0.62 maker-scaffold00773-snap-gene-0.36 maker-scaffold00775-augustus-gene-0.34 maker-scaffold00775-snap-gene-0.39 maker-scaffold00791-snap-gene-0.38 maker-scaffold00792-augustus-gene-0.30 maker-scaffold00795-snap-gene-0.54 maker-scaffold00798-augustus-gene-0.46 maker-scaffold00802-snap-gene-0.44 maker-scaffold00802-snap-gene-0.46 maker-scaffold00814-augustus-gene-0.29 maker-scaffold00816-augustus-gene-0.44 maker-scaffold00820-snap-gene-0.47 maker-scaffold00823-augustus-gene-0.46 maker-scaffold00824-augustus-gene-0.20 maker-scaffold00830-augustus-gene-0.42 maker-scaffold00832-snap-gene-0.68 maker-scaffold00834-augustus-gene-0.36 maker-scaffold00837-augustus-gene-0.50 maker-scaffold00837-snap-gene-0.55
maker-scaffold00858-snap-gene-0.37 maker-scaffold00859-augustus-gene-0.54 maker-scaffold00870-augustus-gene-0.29 maker-scaffold00880-snap-gene-0.43 maker-scaffold00890-augustus-gene-0.34 maker-scaffold00894-augustus-gene-0.35 maker-scaffold00902-snap-gene-0.52 maker-scaffold00909-snap-gene-0.42 maker-scaffold00927-augustus-gene-0.49 maker-scaffold00931-snap-gene-0.47 maker-scaffold00935-snap-gene-0.33 maker-scaffold00955-snap-gene-0.27 maker-scaffold00955-snap-gene-0.28 maker-scaffold00961-snap-gene-0.29 maker-scaffold00964-augustus-gene-0.40 maker-scaffold00965-augustus-gene-0.44 maker-scaffold00970-augustus-gene-0.41 maker-scaffold00972-augustus-gene-0.34 maker-scaffold00978-augustus-gene-0.40 maker-scaffold00978-snap-gene-0.47 maker-scaffold00993-snap-gene-0.59 maker-scaffold00995-augustus-gene-0.36 maker-scaffold00996-augustus-gene-0.45 maker-scaffold00997-snap-gene-0.21 maker-scaffold01001-snap-gene-0.36
maker-scaffold01007-snap-gene-0.40 maker-scaffold01009-augustus-gene-0.43 maker-scaffold01024-augustus-gene-0.33 maker-scaffold01026-augustus-gene-0.30 maker-scaffold01047-augustus-gene-0.44 maker-scaffold01053-augustus-gene-0.28 maker-scaffold01074-snap-gene-0.36 maker-scaffold01088-augustus-gene-0.29 maker-scaffold01092-snap-gene-0.48 maker-scaffold01094-augustus-gene-0.34 maker-scaffold01098-augustus-gene-0.31 maker-scaffold01126-augustus-gene-0.34 maker-scaffold01126-snap-gene-0.35 maker-scaffold01157-augustus-gene-0.38 maker-scaffold01162-augustus-gene-0.22 maker-scaffold01165-snap-gene-0.33 maker-scaffold01178-augustus-gene-0.35 maker-scaffold01184-snap-gene-0.31 maker-scaffold01186-snap-gene-0.47 maker-scaffold01188-augustus-gene-0.31 maker-scaffold01188-snap-gene-0.34 maker-scaffold01190-snap-gene-0.33 maker-scaffold01190-snap-gene-0.35 maker-scaffold01191-augustus-gene-0.45 maker-scaffold01198-augustus-gene-0.27
maker-scaffold01198-augustus-gene-0.28 maker-scaffold01201-snap-gene-0.30 maker-scaffold01202-snap-gene-0.30 maker-scaffold01206-snap-gene-0.26 maker-scaffold01209-augustus-gene-0.36 maker-scaffold01209-snap-gene-0.37 maker-scaffold01209-snap-gene-0.39 maker-scaffold01210-snap-gene-0.42 maker-scaffold01211-snap-gene-0.35 maker-scaffold01214-augustus-gene-0.34 maker-scaffold01223-augustus-gene-0.29 maker-scaffold01234-snap-gene-0.37 maker-scaffold01238-augustus-gene-0.41 maker-scaffold01240-augustus-gene-0.24 maker-scaffold01244-augustus-gene-0.40 maker-scaffold01245-snap-gene-0.39 maker-scaffold01249-snap-gene-0.38 maker-scaffold01252-snap-gene-0.48 maker-scaffold01255-augustus-gene-0.26 maker-scaffold01257-augustus-gene-0.27 maker-scaffold01259-augustus-gene-0.31 maker-scaffold01260-snap-gene-0.21 maker-scaffold01263-snap-gene-0.34 maker-scaffold01271-augustus-gene-0.41 maker-scaffold01273-snap-gene-0.34
maker-scaffold01279-augustus-gene-0.35 maker-scaffold01279-snap-gene-0.45 maker-scaffold01294-snap-gene-0.32 maker-scaffold01296-snap-gene-0.30 maker-scaffold01302-augustus-gene-0.35 maker-scaffold01313-snap-gene-0.47 maker-scaffold01320-augustus-gene-0.38 maker-scaffold01334-snap-gene-0.33 maker-scaffold01335-augustus-gene-0.51 maker-scaffold01338-snap-gene-0.45 maker-scaffold01363-snap-gene-0.34 maker-scaffold01366-snap-gene-0.29 maker-scaffold01367-augustus-gene-0.38 maker-scaffold01368-snap-gene-0.32 maker-scaffold01372-augustus-gene-0.33 maker-scaffold01375-snap-gene-0.41 maker-scaffold01386-augustus-gene-0.42 maker-scaffold01386-augustus-gene-0.47 maker-scaffold01395-snap-gene-0.40 maker-scaffold01395-snap-gene-0.43 maker-scaffold01397-augustus-gene-0.41 maker-scaffold01418-augustus-gene-0.31 maker-scaffold01424-augustus-gene-0.33 maker-scaffold01427-snap-gene-0.30 maker-scaffold01437-augustus-gene-0.26
maker-scaffold01447-augustus-gene-0.27 maker-scaffold01449-augustus-gene-0.24 maker-scaffold01452-augustus-gene-0.29 maker-scaffold01464-snap-gene-0.38 maker-scaffold01469-augustus-gene-0.29 maker-scaffold01482-augustus-gene-0.24 maker-scaffold01485-augustus-gene-0.31 maker-scaffold01486-snap-gene-0.27 maker-scaffold01488-augustus-gene-0.36 maker-scaffold01494-augustus-gene-0.32 maker-scaffold01496-augustus-gene-0.31 maker-scaffold01496-snap-gene-0.33 maker-scaffold01497-augustus-gene-0.33 maker-scaffold01500-augustus-gene-0.24 maker-scaffold01514-augustus-gene-0.23 maker-scaffold01524-snap-gene-0.33 maker-scaffold01527-augustus-gene-0.27 maker-scaffold01554-snap-gene-0.86 maker-scaffold01562-augustus-gene-0.33 maker-scaffold01576-snap-gene-0.33 maker-scaffold01577-snap-gene-0.45 maker-scaffold01595-augustus-gene-0.18 maker-scaffold01597-augustus-gene-0.48 maker-scaffold01604-augustus-gene-0.32 maker-scaffold01606-augustus-gene-0.26
maker-scaffold01606-augustus-gene-0.29 maker-scaffold01610-snap-gene-0.54 maker-scaffold01613-snap-gene-0.43 maker-scaffold01622-augustus-gene-0.28 maker-scaffold01627-snap-gene-0.42 maker-scaffold01628-augustus-gene-0.26 maker-scaffold01633-augustus-gene-0.20 maker-scaffold01637-augustus-gene-0.33 maker-scaffold01647-snap-gene-0.21 maker-scaffold01653-augustus-gene-0.32 maker-scaffold01661-augustus-gene-0.16 maker-scaffold01663-augustus-gene-0.33 maker-scaffold01666-augustus-gene-0.23 maker-scaffold01669-snap-gene-0.32 maker-scaffold01676-augustus-gene-0.28 maker-scaffold01677-augustus-gene-0.31 maker-scaffold01692-snap-gene-0.26 maker-scaffold01718-snap-gene-0.38 maker-scaffold01727-snap-gene-0.42 maker-scaffold01728-augustus-gene-0.23 maker-scaffold01728-augustus-gene-0.27 maker-scaffold01728-snap-gene-0.29 maker-scaffold01737-augustus-gene-0.27 maker-scaffold01756-snap-gene-0.30 maker-scaffold01758-snap-gene-0.33
maker-scaffold01766-augustus-gene-0.13 maker-scaffold01768-snap-gene-0.40 maker-scaffold01769-snap-gene-0.47 maker-scaffold01780-snap-gene-0.22 maker-scaffold01795-snap-gene-0.38 maker-scaffold01809-augustus-gene-0.16 maker-scaffold01812-snap-gene-0.40 maker-scaffold01813-augustus-gene-0.25 maker-scaffold01813-snap-gene-0.35 maker-scaffold01814-snap-gene-0.34 maker-scaffold01814-snap-gene-0.35 maker-scaffold01816-snap-gene-0.21 maker-scaffold01818-augustus-gene-0.23 maker-scaffold01830-snap-gene-0.42 maker-scaffold01849-augustus-gene-0.30 maker-scaffold01856-augustus-gene-0.26 maker-scaffold01859-augustus-gene-0.27 maker-scaffold01862-augustus-gene-0.30 maker-scaffold01880-augustus-gene-0.32 maker-scaffold01881-augustus-gene-0.28 maker-scaffold01890-snap-gene-0.41 maker-scaffold01898-snap-gene-0.37 maker-scaffold01913-snap-gene-0.22 maker-scaffold01929-augustus-gene-0.26 maker-scaffold01945-augustus-gene-0.30
maker-scaffold01954-augustus-gene-0.26 maker-scaffold01963-snap-gene-0.31 maker-scaffold01965-snap-gene-0.31 maker-scaffold01979-snap-gene-0.17 maker-scaffold02001-augustus-gene-0.16 maker-scaffold02009-augustus-gene-0.24 maker-scaffold02010-snap-gene-0.18 maker-scaffold02012-snap-gene-0.13 maker-scaffold02014-snap-gene-0.32 maker-scaffold02015-snap-gene-0.32 maker-scaffold02023-augustus-gene-0.31 maker-scaffold02029-augustus-gene-0.26 maker-scaffold02033-snap-gene-0.32 maker-scaffold02037-augustus-gene-0.14 maker-scaffold02045-augustus-gene-0.25 maker-scaffold02052-snap-gene-0.26 maker-scaffold02052-snap-gene-0.27 maker-scaffold02054-augustus-gene-0.26 maker-scaffold02055-snap-gene-0.23 maker-scaffold02056-augustus-gene-0.28 maker-scaffold02059-augustus-gene-0.36 maker-scaffold02070-snap-gene-0.33 maker-scaffold02099-augustus-gene-0.27 maker-scaffold02101-snap-gene-0.30 maker-scaffold02106-augustus-gene-0.35
